Phytoene biosynthesis in Pseudoclavibacter terrae

Class: Carotenoid biosynthesis. Proteins placed by automatic annotation (unreviewed entries).

Other members. Genes: F8O03_16530 (A0A7J5AYI3)
